Taurine and hypotaurine metabolism in unclassified Lachnospiraceae (metagenomic species pangenome msp_0561)
Subsystem of Gut microbiome atlas model msp_0561, a genome-scale metabolic model of unclassified Lachnospiraceae (metagenomic species pangenome msp_0561). It holds 5 reactions.
The model file names no subsystems; reactions are grouped by the subsystem or pathway that their identifiers have in BiGG, VMH, KEGG or MetaCyc, so a group may be only a fragment of its pathway.

1. Acetyl-CoA:orthophosphate acetyltransferase, EC 2.3.1.8
   Phosphate + Acetyl-CoA + H+ <-> CoA + Acetylphosphate  (cytosol)

2. ATP:acetate phosphotransferase, EC 2.7.2.1, 2.7.2.15
   ADP + Acetylphosphate -> ATP + Acetate + H+  (cytosol)

3. 3-Sulfoalanine carboxy-lyase, EC 4.1.1.15, 4.1.1.29
   H+ + L-Cysteate -> CO2 + Taurine  (cytosol)

4. Taurine:2-oxoglutarate aminotransferase, EC 2.6.1.55
   2-Oxoglutarate + Taurine <-> L-Glutamate + Sulfoacetaldehyde  (cytosol)

5. 3-Sulfino-L-alanine carboxy-lyase, EC 4.1.1.15, 4.1.1.29
   H+ + 3-Sulfinoalanine -> CO2 + Hypotaurine  (cytosol)